Glycine, serine and threonine metabolism - Acidovorax carolinensis NA2
KEGG pathway acid00260
Organism: Acidovorax carolinensis NA2 (Prokaryotes > Bacteria > Betaproteobacteria > Acidovorax)
The steps and any description are KEGG's general ones. This genome's genes are matched to them by orthology.
Class: Metabolism > Amino acid metabolism

[Threonine biosynthesis, aspartate => homoserine => threonine (module M00018, complete in this genome)]
1) L-Aspartate => 4-Phospho-L-aspartate. ATP + L-Aspartate <=> ADP + 4-Phospho-L-aspartate (R00480, EC 2.7.2.4). Catalysed by aspartate kinase: CBP33_06635.
2) 4-Phospho-L-aspartate => L-Aspartate 4-semialdehyde. L-Aspartate 4-semialdehyde + Orthophosphate + NADP+ <=> 4-Phospho-L-aspartate + NADPH + H+ (R02291, EC 1.2.1.11). Catalysed by aspartate-semialdehyde dehydrogenase: CBP33_13695.
3) L-Aspartate 4-semialdehyde <=> L-Homoserine. L-Homoserine + NAD+ <=> L-Aspartate 4-semialdehyde + NADH + H+ (R01773, EC 1.1.1.3). Catalysed by homoserine dehydrogenase: CBP33_13590. Alternatively: L-Homoserine + NADP+ <=> L-Aspartate 4-semialdehyde + NADPH + H+ (R01775, EC 1.1.1.3). Catalysed by homoserine dehydrogenase: CBP33_13590.
4) L-Homoserine => O-Phospho-L-homoserine. ATP + L-Homoserine <=> ADP + O-Phospho-L-homoserine (R01771, EC 2.7.1.39). Catalysed by homoserine kinase type II: CBP33_14080.
5) O-Phospho-L-homoserine => L-Threonine. O-Phospho-L-homoserine + H2O <=> L-Threonine + Orthophosphate (R01466, EC 4.2.3.1). Catalysed by threonine synthase: CBP33_13580.

[Serine biosynthesis, glycerate-3P => serine (module M00020, complete in this genome)]
1) 3-Phospho-D-glycerate <=> 3-Phosphonooxypyruvate. 3-Phospho-D-glycerate + NAD+ <=> 3-Phosphonooxypyruvate + NADH + H+ (R01513, EC 1.1.1.95). Catalysed by D-3-phosphoglycerate dehydrogenase / 2-oxoglutarate reductase: CBP33_09385, CBP33_14900.
2) 3-Phosphonooxypyruvate <=> O-Phospho-L-serine. O-Phospho-L-serine + 2-Oxoglutarate <=> 3-Phosphonooxypyruvate + L-Glutamate (R04173, EC 2.6.1.52). Catalysed by phosphoserine aminotransferase: CBP33_08315.
3) O-Phospho-L-serine => L-Serine. O-Phospho-L-serine + H2O <=> L-Serine + Orthophosphate (R00582, EC 3.1.3.3). Catalysed by phosphoserine phosphatase: CBP33_07890.

[Glycine cleavage system (module M00621, complete in this genome)]
1) Glycine + Lipoylprotein <=> [Protein]-S8-aminomethyldihydrolipoyllysine + CO2 (R03425, EC 1.4.4.2). Catalysed by glycine cleavage system P protein (glycine dehydrogenase): CBP33_10680.
2) [Protein]-S8-aminomethyldihydrolipoyllysine + Tetrahydrofolate <=> Dihydrolipoylprotein + 5,10-Methylenetetrahydrofolate + Ammonia (R04125, EC 2.1.2.10). Catalysed by glycine cleavage system T protein (aminomethyltransferase): gcvT (CBP33_10670).
3) Dihydrolipoylprotein => Lipoylprotein. Dihydrolipoylprotein + NAD+ <=> Lipoylprotein + NADH + H+ (R03815, EC 1.8.1.4). Catalysed by dihydrolipoyl dehydrogenase: CBP33_09145, CBP33_10085, CBP33_10280.
4) From the substrate of step 2: Glycine + Tetrahydrofolate => Ammonia + 5,10-Methylenetetrahydrofolate. Glycine + Tetrahydrofolate + NAD+ <=> 5,10-Methylenetetrahydrofolate + Ammonia + CO2 + NADH + H+ (R01221, EC 1.4.1.27). Catalysed by glycine cleavage system P protein (glycine dehydrogenase): CBP33_10680; dihydrolipoyl dehydrogenase: CBP33_09145, CBP33_10085, CBP33_10280; glycine cleavage system T protein (aminomethyltransferase): gcvT; glycine cleavage system H protein: CBP33_10675.

[Further reactions]
  Glycine <=> L-Serine. 5,10-Methylenetetrahydrofolate + Glycine + H2O <=> Tetrahydrofolate + L-Serine (R00945, EC 2.1.2.1). Catalysed by glycine hydroxymethyltransferase: glyA (CBP33_12600).
  L-Serine => Pyruvate. L-Serine <=> Pyruvate + Ammonia (R00220, EC 4.3.1.17, 4.3.1.19). Catalysed by L-serine dehydratase: CBP33_06845; threonine dehydratase: CBP33_00480, CBP33_03150, CBP33_14460.
  Betaine aldehyde => Betaine. Betaine aldehyde + NAD+ + H2O <=> Betaine + NADH + 2 H+ (R02565, EC 1.2.1.8). Catalysed by betaine-aldehyde dehydrogenase: CBP33_05350.
  Betaine aldehyde => Betaine. Betaine aldehyde + NADP+ + H2O <=> Betaine + NADPH + 2 H+ (R02566, EC 1.2.1.8). Catalysed by betaine-aldehyde dehydrogenase: CBP33_05350.
  L-Threonine => 2-Oxobutanoate. L-Threonine <=> 2-Oxobutanoate + Ammonia (R00996, EC 4.3.1.19). Catalysed by threonine dehydratase: CBP33_00480, CBP33_03150, CBP33_14460.
  L-Serine => Phosphatidylserine. CDP-diacylglycerol + L-Serine <=> CMP + Phosphatidylserine (R01800, EC 2.7.8.8). Catalysed by CDP-diacylglycerol---serine O-phosphatidyltransferase: CBP33_00380, CBP33_12070.
  L-Serine => L-Tryptophan. L-Serine + Indoleglycerol phosphate <=> L-Tryptophan + D-Glyceraldehyde 3-phosphate + H2O (R02722, EC 4.2.1.20). Catalysed by tryptophan synthase alpha chain: CBP33_13720; tryptophan synthase beta chain: CBP33_13715.
  D-Glycerate <=> Hydroxypyruvate. D-Glycerate + NAD+ <=> Hydroxypyruvate + NADH + H+ (R01388, EC 1.1.1.81). Catalysed by glyoxylate/hydroxypyruvate/2-ketogluconate reductase: CBP33_08215; glyoxylate/hydroxypyruvate reductase: CBP33_15730.
  D-Glycerate <=> Hydroxypyruvate. D-Glycerate + NADP+ <=> Hydroxypyruvate + NADPH + H+ (R01392, EC 1.1.1.79, 1.1.1.81). Catalysed by glyoxylate/hydroxypyruvate/2-ketogluconate reductase: CBP33_08215; glyoxylate/hydroxypyruvate reductase: CBP33_15730.
  D-Glycerate => 2-Phospho-D-glycerate. D-Glycerate + ATP <=> 2-Phospho-D-glycerate + ADP (R08572, EC 2.7.1.165). Catalysed by glycerate 2-kinase: CBP33_04570, CBP33_10915.
  2-Phospho-D-glycerate <=> 3-Phospho-D-glycerate (R01518, EC 5.4.2.11). Catalysed by 2,3-bisphosphoglycerate-dependent phosphoglycerate mutase: gpmA (CBP33_04110); 2,3-bisphosphoglycerate-dependent phosphoglycerate mutase: CBP33_02380, CBP33_14800.

[Modules complete in this genome]
  Serine biosynthesis, glycerate-3P => serine (M00020)
  Threonine biosynthesis, aspartate => homoserine => threonine (M00018)
  Glycine cleavage system (M00621)
